Putrescine biosynthesis II

Organism: Musa acuminata
Source: Plant Reactome R-MAC-1119304; GO: obsolete putrescine biosynthetic process from arginine (GO:0033388)

Inferred computationally, by protein orthology, from the curated rice pathway; names of forms and residue numbers follow that pathway's proteins.

Parent pathway: Amine and polyamine biosynthesis

Steps in order:

Step 1. Arginine decarboxylase
Reaction: L-Arg => CO2 + AGM
Location: cytosol
Catalysed by: Homologues of pyridoxal-dependent decarboxylase protein (LOC_OS06G04070.1), arginine decarboxylase activity (EC 4.1.1.19)
Where:
  L-Arg = L-argininium(1+)
  AGM = agmatinium(2+)
  Homologues of pyridoxal-dependent decarboxylase protein (LOC_OS06G04070.1) = any of Ma10_g08570, Ma02_g05150, Ma09_g21350, Ma01_g03420
Followed by: step 2

Step 2. Agmatine deiminase
Reaction: AGM + H2O => NH3 + N-Carbamoylputrescine
Location: cytosol
Catalysed by: Ma09_g28760, agmatine deiminase activity (EC 3.5.3.12)
Followed by: step 3

Step 3. N-carbamoylputrescine amidase
Reaction: N-Carbamoylputrescine + H2O => Putrescine + CO2 + NH3
Location: cytosol
Catalysed by: Ma06_g20670, N-carbamoylputrescine amidase activity (EC 3.5.1.53)
Where:
  Putrescine = 1,4-butanediammonium
Leads on, in another pathway, to: Spermidine synthase (in Spermidine biosynthesis)

Genes (6): Ma01_g03420, Ma02_g05150, Ma06_g20670, Ma09_g21350, Ma09_g28760, Ma10_g08570